Inositol phosphate metabolism in Elizabethkingia miricola
Subsystem of 172045.13 (emmamglass/ProbioticsAndWomensHealth), a genome-scale metabolic model of Elizabethkingia miricola. It holds 5 reactions and 5 genes.
The model file names no subsystems; reactions are grouped by the subsystem or pathway that their identifiers have in BiGG, VMH, KEGG or MetaCyc, so a group may be only a fragment of its pathway.
The model names genes by KEGG entries, such as srl:SOD_c22250. These are probably homologs, not this organism's own genes.

reaction | equation | compartment | EC | gene rule | PMID
rxn16798_c: D-Chiro-Inositol:Nad+ Oxidoreductase | (+)-chiro-inositol + NAD ⇌ (2R,3R,4S,5S,6R)-2,3,4,5,6-pentahydroxycyclohexanone + NADH + H+ | cytosol | 1.1.1.18, 1.1.1.369 | srl:SOD_c22250 or vte:BHY08_01340 | -
rxn16801_c: scyllo-inositol:NADP+ oxidoreductase | scyllo-Inositol + NADP ⇌ NADPH + H+ + 2-Inosose | cytosol | 1.1.1.-, 1.1.1.371 | elz:FCS00_07855 | -
rxn30897_c: 1D-myo-Inositol 1-phosphate phosphohydrolase | Inositol 1-phosphate + H2O → Phosphate + L-Inositol | cytosol | 3.1.3.25 | eat:EAT1b_2794 | -
rxn28169_c: 1D-myo-Inositol 4-phosphate phosphohydrolase | Inositol 4-phosphate + H2O → Phosphate + L-Inositol | cytosol | 3.1.3.25 | eat:EAT1b_2794 | -
rxn28543_c: Myo-Inositol-Hexaphosphate 3-Phosphohydrolase | Phytate + H2O ⇌ Inositol 1,2,4,5,6-pentakisphosphate + Phosphate | cytosol | 3.1.3.62, 3.1.3.8 | elz:FCS00_02560 | -

Genes: srl:SOD_c22250, vte:BHY08_01340, elz:FCS00_07855, eat:EAT1b_2794, elz:FCS00_02560